Organism: Mus musculus
Source: Rat Genome Database disease ontology annotations
Evidence codes: ISO sequence orthology

Genes annotated directly (1):
- Bhlha9 (basic helix-loop-helix family, member a9): ISO from CTD; ISO from OMIM; ISO from ClinVar PMID:25741868

Disease: Complex Camptosynpolydactyly
Identifier: DOID:9003579
Synonyms: CCSPD; Disorganization Type Camptopolydactyly
Parent terms: is a Congenital Foot Deformities; is a Congenital Hand Deformities
